Tetrahydrofolate biosynthesis in Pseudonocardia sediminis

Class: Cofactor biosynthesis. Proteins placed by automatic annotation (unreviewed entries).

Sub-pathway: 2-amino-4-hydroxy-6-hydroxymethyl-7,8-dihydropteridine diphosphate from 7,8-dihydroneopterin triphosphate
Step 3 of 4: dihydroneopterin aldolase (EC 4.1.2.25). Genes: EV383_5793 (A0A4Q7V5J0)
  7,8-dihydroneopterin = 6-hydroxymethyl-7,8-dihydropterin + glycolaldehyde [RHEA:10540]
Step 4 of 4: 2-amino-4-hydroxy-6-hydroxymethyldihydropteridine diphosphokinase (EC 2.7.6.3). Genes: EV383_5792 (A0A4V2FRJ0)
  6-hydroxymethyl-7,8-dihydropterin + ATP = (7,8-dihydropterin-6-yl)methyl diphosphate + AMP + H(+) [RHEA:11412]

Sub-pathway: 7,8-dihydrofolate from 2-amino-4-hydroxy-6-hydroxymethyl-7,8-dihydropteridine diphosphate and 4-aminobenzoate
Step 1 of 2: dihydropteroate synthase (EC 2.5.1.15). Genes: EV383_5794 (A0A4Q7V2P8)
  (7,8-dihydropterin-6-yl)methyl diphosphate + 4-aminobenzoate = 7,8-dihydropteroate + diphosphate [RHEA:19949]

Not placed at a step:
Other members. Genes: EV383_0071 (A0A4Q7UNI9)
